NAD(+) biosynthesis in Cytobacillus depressus

Class: Cofactor biosynthesis. Proteins placed by automatic annotation (unreviewed entries).

Sub-pathway: iminoaspartate from L-aspartate (dehydrogenase route)
Step 1 of 1: aspartate dehydrogenase (EC 1.4.1.21). Genes: nadX (F7731_11820, A0A6L3V7E5)
  L-aspartate + NAD(+) + H2O = oxaloacetate + NH4(+) + NADH + H(+) [RHEA:11788]
  L-aspartate + NADP(+) + H2O = oxaloacetate + NH4(+) + NADPH + H(+) [RHEA:11784]

Sub-pathway: iminoaspartate from L-aspartate (oxidase route)
Step 1 of 1: L-aspartate oxidase (EC 1.4.3.16). Genes: F7731_19905 (A0A6L3V004), nadB (F7731_03880, A0A6L3VDT2)
  L-aspartate + O2 = iminosuccinate + H2O2 [RHEA:25876]

Sub-pathway: nicotinate D-ribonucleotide from nicotinate
Step 1 of 1: nicotinate phosphoribosyltransferase (EC 6.3.4.21). Genes: F7731_20845 (A0A6L3V663)
  5-phospho-alpha-D-ribose 1-diphosphate + nicotinate + ATP + H2O = nicotinate beta-D-ribonucleotide + ADP + phosphate + diphosphate [RHEA:36163]
Step 1 of 1: nicotinate phosphoribosyltransferase (EC 6.3.4.21); nicotinate-nucleotide diphosphorylase (carboxylating) (EC 2.4.2.19). Genes: F7731_04785 (A0A6L3VD48)
  5-phospho-alpha-D-ribose 1-diphosphate + nicotinate + ATP + H2O = nicotinate beta-D-ribonucleotide + ADP + phosphate + diphosphate [RHEA:36163]
  nicotinate beta-D-ribonucleotide + CO2 + diphosphate = quinolinate + 5-phospho-alpha-D-ribose 1-diphosphate + 2 H(+) [RHEA:12733]

Sub-pathway: quinolinate from L-kynurenine
Step 2 of 3: kynureninase (EC 3.7.1.3). Genes: kynU (F7731_05370, A0A6L3V8U4)
  3-hydroxy-L-kynurenine + H2O = 3-hydroxyanthranilate + L-alanine + H(+) [RHEA:25143]
  L-kynurenine + H2O = anthranilate + L-alanine + H(+) [RHEA:16813]

Sub-pathway: quinolinate from iminoaspartate
Step 1 of 1: quinolinate synthase (EC 2.5.1.72). Genes: nadA (F7731_03870, A0A6L3VHX2)
  iminosuccinate + dihydroxyacetone phosphate = quinolinate + phosphate + 2 H2O + H(+) [RHEA:25888]

Sub-pathway: nicotinate D-ribonucleotide from quinolinate
Step 1 of 1: nicotinate-nucleotide diphosphorylase (carboxylating) (EC 2.4.2.19). Genes: nadC (F7731_03875, A0A6L3VAK0)
  nicotinate beta-D-ribonucleotide + CO2 + diphosphate = quinolinate + 5-phospho-alpha-D-ribose 1-diphosphate + 2 H(+) [RHEA:12733]

Sub-pathway: deamido-NAD(+) from nicotinate D-ribonucleotide
Step 1 of 1: nicotinate-nucleotide adenylyltransferase (EC 2.7.7.18). Genes: nadD (F7731_03480, A0A6L3VDH8)
  nicotinate beta-D-ribonucleotide + ATP + H(+) = deamido-NAD(+) + diphosphate [RHEA:22860]

Sub-pathway: NAD(+) from deamido-NAD(+) (ammonia route)
Step 1 of 1: NAD(+) synthase (EC 6.3.1.5). Genes: nadE (F7731_20840, A0A6L3V578)
  deamido-NAD(+) + NH4(+) + ATP = AMP + diphosphate + NAD(+) + H(+) [RHEA:21188]
